# Fatty acid biosynthesis - Corynebacterium glaucum
KEGG pathway cgv00061
Organism: Corynebacterium glaucum (Prokaryotes > Bacteria > Actinomycetota > Corynebacterium)
Genes are placed on KEGG's reference pathway by orthology. The organism may not use every step.
Class: Metabolism > Lipid metabolism

## Fatty acid biosynthesis, elongation (module M00083, complete in this genome)
1) Acetyl-[acyl-carrier protein] + Malonyl-[acyl-carrier protein] => Acetoacetyl-[acp]. Acetyl-[acyl-carrier protein] + Malonyl-[acyl-carrier protein] <=> Acetoacetyl-[acp] + CO2 + Acyl-carrier protein (R04355, EC 2.3.1.-). Catalysed by fatty acid synthase, bacteria type: eryA (CGLAU_02710).
2) Acetoacetyl-[acp] <=> (3R)-3-Hydroxybutanoyl-[acyl-carrier protein]. (3R)-3-Hydroxybutanoyl-[acyl-carrier protein] + NADP+ <=> Acetoacetyl-[acp] + NADPH + H+ (R04533, EC 2.3.1.-). Catalysed by fatty acid synthase, bacteria type: eryA.
3) (3R)-3-Hydroxybutanoyl-[acyl-carrier protein] <=> But-2-enoyl-[acyl-carrier protein]. (3R)-3-Hydroxybutanoyl-[acyl-carrier protein] <=> But-2-enoyl-[acyl-carrier protein] + H2O (R04428, EC 2.3.1.-). Catalysed by fatty acid synthase, bacteria type: eryA.
4) But-2-enoyl-[acyl-carrier protein] <=> Butyryl-[acp]. Butyryl-[acp] + NAD+ <=> But-2-enoyl-[acyl-carrier protein] + NADH + H+ (R04429, EC 2.3.1.-). Catalysed by fatty acid synthase, bacteria type: eryA.
5) Butyryl-[acp] + Malonyl-[acyl-carrier protein] => 3-Oxohexanoyl-[acp]. Butyryl-[acp] + Malonyl-[acyl-carrier protein] <=> 3-Oxohexanoyl-[acp] + CO2 + Acyl-carrier protein (R04952, EC 2.3.1.-). Catalysed by fatty acid synthase, bacteria type: eryA.
6) 3-Oxohexanoyl-[acp] <=> (3R)-3-Hydroxyhexanoyl-[acyl-carrier protein]. (3R)-3-Hydroxyhexanoyl-[acyl-carrier protein] + NADP+ <=> 3-Oxohexanoyl-[acp] + NADPH + H+ (R04953, EC 2.3.1.-). Catalysed by fatty acid synthase, bacteria type: eryA.
7) (3R)-3-Hydroxyhexanoyl-[acyl-carrier protein] <=> trans-Hex-2-enoyl-[acp]. (3R)-3-Hydroxyhexanoyl-[acyl-carrier protein] <=> trans-Hex-2-enoyl-[acp] + H2O (R04954, EC 2.3.1.-). Catalysed by fatty acid synthase, bacteria type: eryA.
8) trans-Hex-2-enoyl-[acp] <=> Hexanoyl-[acp]. Hexanoyl-[acp] + NAD+ <=> trans-Hex-2-enoyl-[acp] + NADH + H+ (R04955, EC 2.3.1.-). Catalysed by fatty acid synthase, bacteria type: eryA.
9) Hexanoyl-[acp] + Malonyl-[acyl-carrier protein] => 3-Oxooctanoyl-[acp]. Hexanoyl-[acp] + Malonyl-[acyl-carrier protein] <=> 3-Oxooctanoyl-[acp] + CO2 + Acyl-carrier protein (R04957, EC 2.3.1.-). Catalysed by fatty acid synthase, bacteria type: eryA.
10) 3-Oxooctanoyl-[acp] <=> (3R)-3-Hydroxyoctanoyl-[acyl-carrier protein]. (3R)-3-Hydroxyoctanoyl-[acyl-carrier protein] + NADP+ <=> 3-Oxooctanoyl-[acp] + NADPH + H+ (R04536, EC 2.3.1.-). Catalysed by fatty acid synthase, bacteria type: eryA.
11) (3R)-3-Hydroxyoctanoyl-[acyl-carrier protein] <=> trans-Oct-2-enoyl-[acp]. (3R)-3-Hydroxyoctanoyl-[acyl-carrier protein] <=> trans-Oct-2-enoyl-[acp] + H2O (R04537, EC 2.3.1.-). Catalysed by fatty acid synthase, bacteria type: eryA.
12) trans-Oct-2-enoyl-[acp] <=> Octanoyl-[acp]. Octanoyl-[acp] + NAD+ <=> trans-Oct-2-enoyl-[acp] + NADH + H+ (R04958, EC 2.3.1.-). Catalysed by fatty acid synthase, bacteria type: eryA.
13) Octanoyl-[acp] + Malonyl-[acyl-carrier protein] => 3-Oxodecanoyl-[acp]. Octanoyl-[acp] + Malonyl-[acyl-carrier protein] <=> 3-Oxodecanoyl-[acp] + CO2 + Acyl-carrier protein (R04960, EC 2.3.1.-). Catalysed by fatty acid synthase, bacteria type: eryA.
14) 3-Oxodecanoyl-[acp] <=> (3R)-3-Hydroxydecanoyl-[acyl-carrier protein]. (3R)-3-Hydroxydecanoyl-[acyl-carrier protein] + NADP+ <=> 3-Oxodecanoyl-[acp] + NADPH (R04534, EC 2.3.1.-). Catalysed by fatty acid synthase, bacteria type: eryA.
15) (3R)-3-Hydroxydecanoyl-[acyl-carrier protein] <=> trans-Dec-2-enoyl-[acp]. (3R)-3-Hydroxydecanoyl-[acyl-carrier protein] <=> trans-Dec-2-enoyl-[acp] + H2O (R04535, EC 2.3.1.-). Catalysed by fatty acid synthase, bacteria type: eryA.
16) trans-Dec-2-enoyl-[acp] <=> Decanoyl-[acp]. Decanoyl-[acp] + NAD+ <=> trans-Dec-2-enoyl-[acp] + NADH + H+ (R04961, EC 2.3.1.-). Catalysed by fatty acid synthase, bacteria type: eryA.
17) Decanoyl-[acp] + Malonyl-[acyl-carrier protein] => 3-Oxododecanoyl-[acp]. Decanoyl-[acp] + Malonyl-[acyl-carrier protein] <=> 3-Oxododecanoyl-[acp] + CO2 + Acyl-carrier protein (R04963, EC 2.3.1.-). Catalysed by fatty acid synthase, bacteria type: eryA.
18) 3-Oxododecanoyl-[acp] <=> (3R)-3-Hydroxydodecanoyl-[acyl-carrier protein]. (3R)-3-Hydroxydodecanoyl-[acyl-carrier protein] + NADP+ <=> 3-Oxododecanoyl-[acp] + NADPH + H+ (R04964, EC 2.3.1.-). Catalysed by fatty acid synthase, bacteria type: eryA.
19) (3R)-3-Hydroxydodecanoyl-[acyl-carrier protein] <=> trans-Dodec-2-enoyl-[acp]. (3R)-3-Hydroxydodecanoyl-[acyl-carrier protein] <=> trans-Dodec-2-enoyl-[acp] + H2O (R04965, EC 2.3.1.-). Catalysed by fatty acid synthase, bacteria type: eryA.
20) trans-Dodec-2-enoyl-[acp] <=> Dodecanoyl-[acyl-carrier protein]. Dodecanoyl-[acyl-carrier protein] + NAD+ <=> trans-Dodec-2-enoyl-[acp] + NADH + H+ (R04724, EC 2.3.1.-). Catalysed by fatty acid synthase, bacteria type: eryA.
21) Dodecanoyl-[acyl-carrier protein] + Malonyl-[acyl-carrier protein] => 3-Oxotetradecanoyl-[acp]. Dodecanoyl-[acyl-carrier protein] + Malonyl-[acyl-carrier protein] <=> 3-Oxotetradecanoyl-[acp] + CO2 + Acyl-carrier protein (R04726, EC 2.3.1.-). Catalysed by fatty acid synthase, bacteria type: eryA.
22) 3-Oxotetradecanoyl-[acp] <=> (3R)-3-Hydroxytetradecanoyl-[acyl-carrier protein]. (3R)-3-Hydroxytetradecanoyl-[acyl-carrier protein] + NADP+ <=> 3-Oxotetradecanoyl-[acp] + NADPH + H+ (R04566, EC 2.3.1.-). Catalysed by fatty acid synthase, bacteria type: eryA.
23) (3R)-3-Hydroxytetradecanoyl-[acyl-carrier protein] <=> trans-Tetradec-2-enoyl-[acp]. (3R)-3-Hydroxytetradecanoyl-[acyl-carrier protein] <=> trans-Tetradec-2-enoyl-[acp] + H2O (R04568, EC 2.3.1.-). Catalysed by fatty acid synthase, bacteria type: eryA.
24) trans-Tetradec-2-enoyl-[acp] <=> Tetradecanoyl-[acp]. Tetradecanoyl-[acp] + NAD+ <=> trans-Tetradec-2-enoyl-[acp] + NADH + H+ (R04966, EC 2.3.1.-). Catalysed by fatty acid synthase, bacteria type: eryA.
25) Tetradecanoyl-[acp] + Malonyl-[acyl-carrier protein] => 3-Oxohexadecanoyl-[acp]. Tetradecanoyl-[acp] + Malonyl-[acyl-carrier protein] <=> 3-Oxohexadecanoyl-[acp] + CO2 + Acyl-carrier protein (R04968, EC 2.3.1.-). Catalysed by fatty acid synthase, bacteria type: eryA.
26) 3-Oxohexadecanoyl-[acp] <=> (3R)-3-Hydroxypalmitoyl-[acyl-carrier protein]. (3R)-3-Hydroxypalmitoyl-[acyl-carrier protein] + NADP+ <=> 3-Oxohexadecanoyl-[acp] + NADPH + H+ (R04543, EC 2.3.1.-). Catalysed by fatty acid synthase, bacteria type: eryA.
27) (3R)-3-Hydroxypalmitoyl-[acyl-carrier protein] <=> trans-Hexadec-2-enoyl-[acp]. (3R)-3-Hydroxypalmitoyl-[acyl-carrier protein] <=> trans-Hexadec-2-enoyl-[acp] + H2O (R04544, EC 2.3.1.-). Catalysed by fatty acid synthase, bacteria type: eryA.
28) trans-Hexadec-2-enoyl-[acp] <=> Hexadecanoyl-[acp]. Hexadecanoyl-[acp] + NAD+ <=> trans-Hexadec-2-enoyl-[acp] + NADH + H+ (R04969, EC 2.3.1.-). Catalysed by fatty acid synthase, bacteria type: eryA.

## Fatty acid biosynthesis, initiation (module M00082, partly present)
1) Acetyl-CoA <=> Malonyl-CoA. ATP + Acetyl-CoA + HCO3- <=> ADP + Orthophosphate + Malonyl-CoA (R00742, EC 6.4.1.2). Catalysed by acetyl-CoA carboxylase, biotin carboxylase subunit: accC (CGLAU_03220); acetyl-CoA carboxylase biotin carboxyl carrier protein: accB (CGLAU_03215); acetyl-CoA/propionyl-CoA/long-chain acyl-CoA carboxylase, biotin carboxylase, biotin carboxyl carrier protein: accA1 (CGLAU_02645).
2) Malonyl-CoA => Malonyl-[acyl-carrier protein]. Malonyl-CoA + Acyl-carrier protein <=> CoA + Malonyl-[acyl-carrier protein] (R01626, EC 2.3.1.-). Catalysed by fatty acid synthase, bacteria type: eryA.
3) From the substrate of step 1: Acetyl-CoA => Acetyl-[acyl-carrier protein]. Acetyl-CoA + Acyl-carrier protein <=> CoA + Acetyl-[acyl-carrier protein] (R01624, EC 2.3.1.-). Catalysed by fatty acid synthase, bacteria type: eryA.
4) Acetyl-[acyl-carrier protein] + Malonyl-[acyl-carrier protein] => Acetoacetyl-[acp]. Reaction R04355 (eryA), as in step 1 of module M00083.

## Further reactions
  Hexadecanoic acid => Palmitoyl-CoA. ATP + Hexadecanoic acid + CoA <=> AMP + Palmitoyl-CoA + Diphosphate (R01280, EC 6.2.1.3). Catalysed by long-chain-fatty-acid---CoA ligase: fadD2 (CGLAU_01145), fadD3 (CGLAU_01150), CGLAU_09430.
  Hexadecanoyl-[acp] + Malonyl-[acyl-carrier protein] => 3-Oxostearoyl-[acp]. Hexadecanoyl-[acp] + Malonyl-[acyl-carrier protein] <=> 3-Oxostearoyl-[acp] + Acyl-carrier protein + CO2 (R07762, EC 2.3.1.-). Catalysed by fatty acid synthase, bacteria type: eryA.
  3-Oxostearoyl-[acp] <=> (3R)-3-Hydroxyoctadecanoyl-[acyl-carrier protein]. 3-Oxostearoyl-[acp] + NADPH + H+ <=> (3R)-3-Hydroxyoctadecanoyl-[acyl-carrier protein] + NADP+ (R07763, EC 2.3.1.-). Catalysed by fatty acid synthase, bacteria type: eryA.
  (3R)-3-Hydroxyoctadecanoyl-[acyl-carrier protein] <=> (2E)-Octadecenoyl-[acp]. (3R)-3-Hydroxyoctadecanoyl-[acyl-carrier protein] <=> (2E)-Octadecenoyl-[acp] + H2O (R07764, EC 2.3.1.-). Catalysed by fatty acid synthase, bacteria type: eryA.
  (2E)-Octadecenoyl-[acp] <=> Octadecanoyl-[acyl-carrier protein]. (2E)-Octadecenoyl-[acp] + NADH + H+ <=> Octadecanoyl-[acyl-carrier protein] + NAD+ (R07765, EC 2.3.1.-). Catalysed by fatty acid synthase, bacteria type: eryA.
  Hexadecanoyl-[acp] => Palmitoyl-CoA. Hexadecanoyl-[acp] + CoA <=> Palmitoyl-CoA + Acyl-carrier protein (R10700, EC 2.3.1.-). Catalysed by fatty acid synthase, bacteria type: eryA.
  Long-chain fatty acid => Long-chain acyl-CoA. ATP + Long-chain fatty acid + CoA <=> AMP + Diphosphate + Long-chain acyl-CoA (R00390, EC 6.2.1.3). Catalysed by long-chain-fatty-acid---CoA ligase: fadD2, fadD3, CGLAU_09430.
  Malonyl-CoA + Acetyl-CoA => Long-chain acyl-CoA. Acetyl-CoA + n Malonyl-CoA + n NADPH + n NADH + 2n H+ <=> Long-chain acyl-CoA + n CoA + n CO2 + n NADP+ + n NAD+ + n H2O (R12328, EC 2.3.1.-). Catalysed by fatty acid synthase, bacteria type: eryA.

## Other genes on the map
  CGLAU_08985: acyl carrier protein [K02078]

## Modules complete in this genome
  beta-Oxidation, acyl-CoA synthesis (M00086)
  Fatty acid biosynthesis, elongation (M00083)
